(R)-pantothenate biosynthesis in Pseudohalioglobus lutimaris

Class: Cofactor biosynthesis. Proteins placed by automatic annotation (unreviewed entries).

Sub-pathway: (R)-pantoate from 3-methyl-2-oxobutanoate
Step 1 of 2: 3-methyl-2-oxobutanoate hydroxymethyltransferase (EC 2.1.2.11). Genes: panB (C0039_14845, A0A2N5X0A4)
  (6R)-5,10-methylene-5,6,7,8-tetrahydrofolate + 3-methyl-2-oxobutanoate + H2O = 2-dehydropantoate + (6S)-5,6,7,8-tetrahydrofolate [RHEA:11824]
Step 2 of 2: 2-dehydropantoate 2-reductase (EC 1.1.1.169). Genes: C0039_03845 (A0A2N5X792)
  (R)-pantoate + NADP(+) = 2-dehydropantoate + NADPH + H(+) [RHEA:16233]

Sub-pathway: (R)-pantothenate from (R)-pantoate and beta-alanine
Step 1 of 1: pantoate--beta-alanine ligase (AMP-forming) (EC 6.3.2.1). Genes: panC (C0039_14840, A0A2N5X099)
  (R)-pantoate + beta-alanine + ATP = (R)-pantothenate + AMP + diphosphate + H(+) [RHEA:10912]
